Organism: Agrobacterium albertimagni AOL15. Proteins placed by automatic annotation (unreviewed entries).

Member: mannonate dehydratase (EC 4.2.1.8). Genes: uxuA (QWE_06833, K2QYS4)
  D-mannonate = 2-dehydro-3-deoxy-D-gluconate + H2O [RHEA:20097]

Pathway: pentose and glucuronate interconversion (carbohydrate metabolism) in Agrobacterium albertimagni AOL15.
